Organism: Callithrix jacchus. Proteins placed by automatic annotation (unreviewed entries).

Sub-pathway: S-adenosylmethioninamine from S-adenosyl-L-methionine
Step 1 of 1: adenosylmethionine decarboxylase (EC 4.1.1.50). Genes: AMD1 (F7FZ33), ENSCJAG00000069955.1 (A0A2R8MGX6), ENSCJAG00000058614.2 (A0A5F4WLA7)
  S-adenosyl-L-methionine + H(+) = S-adenosyl 3-(methylsulfanyl)propylamine + CO2 [RHEA:15981]

Pathway: S-adenosylmethioninamine biosynthesis (amine and polyamine biosynthesis) in Callithrix jacchus.
